Protein lipoylation via endogenous pathway in Sphaceloma murrayae

Class: Protein modification. Proteins placed by automatic annotation (unreviewed entries).

Sub-pathway: protein N(6)-(lipoyl)lysine from octanoyl-[acyl-carrier-protein]
Step 1 of 2: lipoyl(octanoyl) transferase (EC 2.3.1.181). Genes: CAC42_7500 (A0A2K1QX73)
  octanoyl-[ACP] + L-lysyl-[protein] = N(6)-octanoyl-L-lysyl-[protein] + holo-[ACP] + H(+) [RHEA:17665]
Step 2 of 2: lipoyl synthase (EC 2.8.1.8). Genes: CAC42_7485 (A0A2K1QX61)
  [[Fe-S] cluster scaffold protein carrying a second [4Fe-4S](2+) cluster] + N(6)-octanoyl-L-lysyl-[protein] + 2 oxidized [2Fe-2S]-[ferredoxin] + 2 S-adenosyl-L-methionine + 4 H(+) = [[Fe-S] cluster scaffold protein] + N(6)-[(R)-dihydrolipoyl]-L-lysyl-[protein] + 4 Fe(3+) + 2 hydrogen sulfide + 2 5'-deoxyadenosine + 2 L-methionine + 2 reduced [2Fe-2S]-[ferredoxin] [RHEA:16585]
